A KEGG organism pathway
Organism: Flavobacterium crocinum (Prokaryotes > Bacteria > Bacteroidota > Flavobacterium)
Derived from the reference map by orthology, which does not show that the pathway is active here.

Reaction sequence 1 (genes listed for only part of it)
Step 1: Sulfur-carrier protein => Adenylyl-[sulfur-carrier protein]. Reaction R07459. No gene is listed for this step.
Step 2: Adenylyl-[sulfur-carrier protein] => Thiocarboxy-[sulfur-carrier protein]. Reaction R07461. No gene is listed for this step.
Step 3: New starting compound: L-Tyrosine => Iminoglycine. L-Tyrosine + S-Adenosyl-L-methionine + Reduced acceptor <=> Iminoglycine + 4-Cresol + 5'-Deoxyadenosine + L-Methionine + Acceptor (R10246, EC 4.1.99.19). Catalysed by 2-iminoacetate synthase: thiH (HYN56_08355).
Step 4: 1-Deoxy-D-xylulose 5-phosphate + Iminoglycine + Thiocarboxy-[sulfur-carrier protein] => 2-[(2R,5Z)-2-Carboxy-4-methylthiazol-5(2H)-ylidene]ethyl phosphate. 1-Deoxy-D-xylulose 5-phosphate + Iminoglycine + Thiocarboxy-[sulfur-carrier protein] <=> 2-[(2R,5Z)-2-Carboxy-4-methylthiazol-5(2H)-ylidene]ethyl phosphate + Sulfur-carrier protein + 2 H2O (R10247, EC 2.8.1.10). Catalysed by thiazole synthase: HYN56_08365.
Step 5: 2-[(2R,5Z)-2-Carboxy-4-methylthiazol-5(2H)-ylidene]ethyl phosphate => 2-(2-Carboxy-4-methylthiazol-5-yl)ethyl phosphate. Reaction R09977. No gene is listed for this step.
Step 6: New starting compound: Aminoimidazole ribotide => 4-Amino-2-methyl-5-(phosphooxymethyl)pyrimidine. Aminoimidazole ribotide + S-Adenosyl-L-methionine <=> 4-Amino-2-methyl-5-(phosphooxymethyl)pyrimidine + 5'-Deoxyadenosine + L-Methionine + Formate + CO (R03472, EC 4.1.99.17). Catalysed by phosphomethylpyrimidine synthase: HYN56_08385.
Step 7: 4-Amino-2-methyl-5-(phosphooxymethyl)pyrimidine => 4-Amino-5-hydroxymethyl-2-methylpyrimidine diphosphate. ATP + 4-Amino-2-methyl-5-(phosphooxymethyl)pyrimidine <=> ADP + 4-Amino-5-hydroxymethyl-2-methylpyrimidine diphosphate (R04509, EC 2.7.4.7). Catalysed by hydroxymethylpyrimidine/phosphomethylpyrimidine kinase: HYN56_08375.
Step 8: 4-Amino-5-hydroxymethyl-2-methylpyrimidine diphosphate + 2-(2-Carboxy-4-methylthiazol-5-yl)ethyl phosphate => Thiamin monophosphate. 4-Amino-5-hydroxymethyl-2-methylpyrimidine diphosphate + 2-(2-Carboxy-4-methylthiazol-5-yl)ethyl phosphate <=> Thiamin monophosphate + Diphosphate + CO2 (R10712, EC 2.5.1.3). Catalysed by thiamine-phosphate pyrophosphorylase: HYN56_08370, HYN56_08380.
Step 9: Thiamin monophosphate => Thiamin diphosphate. ATP + Thiamin monophosphate <=> ADP + Thiamin diphosphate (R00617, EC 2.7.4.16). Catalysed by thiamine-monophosphate kinase: thiL (HYN56_03935).

Reaction sequence 2 (genes listed for only part of it)
Step 1: 5-(2-Hydroxyethyl)-4-methylthiazole => 4-Methyl-5-(2-phosphooxyethyl)thiazole. Reaction R04448. No gene is listed for this step.
Step 2: New starting compound: 4-Amino-5-hydroxymethyl-2-methylpyrimidine => 4-Amino-2-methyl-5-(phosphooxymethyl)pyrimidine. ATP + 4-Amino-5-hydroxymethyl-2-methylpyrimidine <=> ADP + 4-Amino-2-methyl-5-(phosphooxymethyl)pyrimidine (R03471, EC 2.7.1.49). Catalysed by hydroxymethylpyrimidine/phosphomethylpyrimidine kinase: HYN56_08375.
Step 3: 4-Amino-2-methyl-5-(phosphooxymethyl)pyrimidine => 4-Amino-5-hydroxymethyl-2-methylpyrimidine diphosphate. Reaction R04509 (HYN56_08375), as in step 7 of reaction sequence 1.
Step 4: 4-Amino-5-hydroxymethyl-2-methylpyrimidine diphosphate + 4-Methyl-5-(2-phosphooxyethyl)thiazole => Thiamin monophosphate. 4-Amino-5-hydroxymethyl-2-methylpyrimidine diphosphate + 4-Methyl-5-(2-phosphooxyethyl)thiazole <=> Diphosphate + Thiamin monophosphate (R03223, EC 2.5.1.3). Catalysed by thiamine-phosphate pyrophosphorylase: HYN56_08370, HYN56_08380.

Further reactions
* Glycine => Iminoglycine. Glycine + Oxygen <=> Iminoglycine + Hydrogen peroxide (R07463, EC 1.4.3.19). Catalysed by glycine oxidase: HYN56_09710.
* Thiamin monophosphate => Thiamine. Thiamin monophosphate + H2O <=> Thiamine + Orthophosphate (R02135, EC 3.1.3.1, 3.1.3.100). Catalysed by alkaline phosphatase: HYN56_21610; ribosome biogenesis GTPase / thiamine phosphate phosphatase: rsgA (HYN56_02615).
* Thiamine => Thiamin diphosphate. ATP + Thiamine <=> AMP + Thiamin diphosphate (R00619, EC 2.7.6.2). Catalysed by thiamine pyrophosphokinase: HYN56_12040.
* Thiamin diphosphate => Thiamin monophosphate. Thiamin diphosphate + H2O <=> Thiamin monophosphate + Orthophosphate (R00615, EC 3.6.1.-). Catalysed by ribosome biogenesis GTPase / thiamine phosphate phosphatase: rsgA.
* Thiamin diphosphate => Thiamin triphosphate. Thiamin diphosphate + ADP <=> Thiamin triphosphate + AMP (R11319, EC 2.7.4.3). Catalysed by adenylate kinase: HYN56_02175.
* D-Glyceraldehyde 3-phosphate + Pyruvate => 1-Deoxy-D-xylulose 5-phosphate. Pyruvate + D-Glyceraldehyde 3-phosphate <=> 1-Deoxy-D-xylulose 5-phosphate + CO2 (R05636, EC 2.2.1.7). Catalysed by 1-deoxy-D-xylulose-5-phosphate synthase: HYN56_07890.
* [Enzyme]-cysteine + L-Cysteine => [Enzyme]-S-sulfanylcysteine. [Enzyme]-cysteine + L-Cysteine <=> [Enzyme]-S-sulfanylcysteine + L-Alanine (R07460, EC 2.8.1.7). Catalysed by cysteine desulfurase: HYN56_13750, HYN56_20720.

Name of this pathway: Thiamine metabolism - Flavobacterium crocinum
KEGG pathway fcr00730
Class: Metabolism > Metabolism of cofactors and vitamins
